Caprolactam degradation - Salinivibrio proteolyticus
KEGG pathway spro00930
Organism: Salinivibrio proteolyticus (Prokaryotes > Bacteria > other Gammaproteobacteria > Salinivibrio)
The steps and any description are KEGG's general ones. This genome's genes are matched to them by orthology.
Class: Metabolism > Xenobiotics biodegradation and metabolism

Reactions
* 5-Carboxy-2-pentenoyl-CoA => (3S)-3-Hydroxyadipyl-CoA. 5-Carboxy-2-pentenoyl-CoA + H2O <=> (3S)-3-Hydroxyadipyl-CoA (R06942, EC 4.2.1.17). Catalysed by 3-hydroxyacyl-CoA dehydrogenase / enoyl-CoA hydratase / 3-hydroxybutyryl-CoA epimerase: fadJ (N7E60_10570); 3-hydroxyacyl-CoA dehydrogenase / enoyl-CoA hydratase / 3-hydroxybutyryl-CoA epimerase / enoyl-CoA isomerase: fadB (N7E60_00080).
* (3S)-3-Hydroxyadipyl-CoA => 3-Oxoadipyl-CoA. (3S)-3-Hydroxyadipyl-CoA + NAD+ <=> 3-Oxoadipyl-CoA + NADH + H+ (R06941, EC 1.1.1.35). Catalysed by 3-hydroxyacyl-CoA dehydrogenase / enoyl-CoA hydratase / 3-hydroxybutyryl-CoA epimerase: fadJ; 3-hydroxyacyl-CoA dehydrogenase / enoyl-CoA hydratase / 3-hydroxybutyryl-CoA epimerase / enoyl-CoA isomerase: fadB.
